Pathway: Carbon fixation in photosynthetic organisms - Bradyrhizobium japonicum E109
KEGG pathway bjp00710
Organism: Bradyrhizobium japonicum E109 (Prokaryotes > Bacteria > Alphaproteobacteria > Bradyrhizobium)
Derived from the reference map by orthology, which does not show that the pathway is active here.
Class: Metabolism > Energy metabolism

## Reductive pentose phosphate cycle (Calvin cycle) (module M00165, complete in this genome)
1) CO2 + D-Ribulose 1,5-bisphosphate => 3-Phospho-D-glycerate. D-Ribulose 1,5-bisphosphate + CO2 + H2O <=> 2 3-Phospho-D-glycerate (R00024, EC 4.1.1.39). Catalysed by ribulose-bisphosphate carboxylase large chain: rbcL (RN69_35020); ribulose-bisphosphate carboxylase small chain: RN69_35015.
2) 3-Phospho-D-glycerate => 3-Phospho-D-glyceroyl phosphate. ATP + 3-Phospho-D-glycerate <=> ADP + 3-Phospho-D-glyceroyl phosphate (R01512, EC 2.7.2.3). Catalysed by phosphoglycerate kinase: pgk (RN69_40190).
3) 3-Phospho-D-glyceroyl phosphate => D-Glyceraldehyde 3-phosphate. D-Glyceraldehyde 3-phosphate + Orthophosphate + NAD+ <=> 3-Phospho-D-glyceroyl phosphate + NADH + H+ (R01061, EC 1.2.1.12). Catalysed by glyceraldehyde 3-phosphate dehydrogenase (phosphorylating): gapA (RN69_40185).
4) D-Glyceraldehyde 3-phosphate <=> Glycerone phosphate (R01015, EC 5.3.1.1). Catalysed by triosephosphate isomerase (TIM): RN69_23895.
5) D-Glyceraldehyde 3-phosphate + Glycerone phosphate => D-Fructose 1,6-bisphosphate. D-Fructose 1,6-bisphosphate <=> Glycerone phosphate + D-Glyceraldehyde 3-phosphate (R01068, EC 4.1.2.13). Catalysed by fructose-bisphosphate aldolase, class I: RN69_40200; fructose-bisphosphate aldolase, class II: RN69_35025, RN69_40195.
6) D-Fructose 1,6-bisphosphate => D-Fructose 6-phosphate. D-Fructose 1,6-bisphosphate + H2O <=> D-Fructose 6-phosphate + Orthophosphate (R00762, EC 3.1.3.11). Catalysed by fructose-1,6-bisphosphatase I: RN69_35040; fructose-1,6-bisphosphatase II / sedoheptulose-1,7-bisphosphatase: glpX (RN69_26400).
7) D-Fructose 6-phosphate + D-Glyceraldehyde 3-phosphate <=> D-Erythrose 4-phosphate + D-Xylulose 5-phosphate (R01067, EC 2.2.1.1). Catalysed by transketolase: RN69_35030, RN69_37295, RN69_37300, RN69_40180.
8) D-Erythrose 4-phosphate + Glycerone phosphate => Sedoheptulose 1,7-bisphosphate. Sedoheptulose 1,7-bisphosphate <=> Glycerone phosphate + D-Erythrose 4-phosphate (R01829, EC 4.1.2.13). Catalysed by fructose-bisphosphate aldolase, class I: RN69_40200; fructose-bisphosphate aldolase, class II: RN69_35025, RN69_40195.
9) From the product of step 7: D-Erythrose 4-phosphate + D-Fructose 6-phosphate => Sedoheptulose 7-phosphate + D-Glyceraldehyde 3-phosphate. Sedoheptulose 7-phosphate + D-Glyceraldehyde 3-phosphate <=> D-Erythrose 4-phosphate + D-Fructose 6-phosphate (R08575, EC 2.2.1.2). Catalysed by transaldolase / glucose-6-phosphate isomerase: RN69_12975.
10) From the product of step 8: Sedoheptulose 1,7-bisphosphate => Sedoheptulose 7-phosphate. Sedoheptulose 1,7-bisphosphate + H2O <=> Sedoheptulose 7-phosphate + Orthophosphate (R01845, EC 3.1.3.11, 3.1.3.37). Catalysed by fructose-1,6-bisphosphatase II / sedoheptulose-1,7-bisphosphatase: glpX.
11) Sedoheptulose 7-phosphate + D-Glyceraldehyde 3-phosphate <=> D-Ribose 5-phosphate + D-Xylulose 5-phosphate (R01641, EC 2.2.1.1). Catalysed by transketolase: RN69_35030, RN69_37295, RN69_37300, RN69_40180.
12) D-Ribose 5-phosphate <=> D-Ribulose 5-phosphate (R01056, EC 5.3.1.6). Catalysed by ribose 5-phosphate isomerase A: RN69_29670; ribose 5-phosphate isomerase B: RN69_27885.
13) From the product of step 11: D-Xylulose 5-phosphate => D-Ribulose 5-phosphate. D-Ribulose 5-phosphate <=> D-Xylulose 5-phosphate (R01529, EC 5.1.3.1). Catalysed by ribulose-phosphate 3-epimerase: RN69_19670, RN69_35005.
14) D-Ribulose 5-phosphate => D-Ribulose 1,5-bisphosphate. ATP + D-Ribulose 5-phosphate <=> ADP + D-Ribulose 1,5-bisphosphate (R01523, EC 2.7.1.19). Catalysed by phosphoribulokinase: RN69_35035.

## CAM (Crassulacean acid metabolism), dark (module M00168, complete in this genome)
1) Phosphoenolpyruvate + CO2 => Oxaloacetate. Orthophosphate + Oxaloacetate <=> H2O + Phosphoenolpyruvate + CO2 (R00345, EC 4.1.1.31). Catalysed by phosphoenolpyruvate carboxylase: RN69_33035.
2) Oxaloacetate => (S)-Malate. (S)-Malate + NAD+ <=> Oxaloacetate + NADH + H+ (R00342, EC 1.1.1.37). Catalysed by malate dehydrogenase: RN69_02060.

## CAM (Crassulacean acid metabolism), light (module M00169, complete in this genome)
1) (S)-Malate <=> Pyruvate + CO2. (S)-Malate + NADP+ <=> Pyruvate + CO2 + NADPH + H+ (R00216, EC 1.1.1.40). Catalysed by malate dehydrogenase (oxaloacetate-decarboxylating)(NADP+): RN69_14475, RN69_27425.
2) Pyruvate => Phosphoenolpyruvate. ATP + Pyruvate + Orthophosphate <=> AMP + Phosphoenolpyruvate + Diphosphate (R00206, EC 2.7.9.1). Catalysed by pyruvate, orthophosphate dikinase: RN69_35315.

## Further reactions
* Oxaloacetate => Phosphoenolpyruvate. ATP + Oxaloacetate <=> ADP + Phosphoenolpyruvate + CO2 (R00341, EC 4.1.1.49). Catalysed by phosphoenolpyruvate carboxykinase (ATP): RN69_42130.

## Modules complete in this genome
* CAM (Crassulacean acid metabolism), dark (M00168)
* Reductive pentose phosphate cycle (Calvin cycle) (M00165)
* CAM (Crassulacean acid metabolism), light (M00169)
